Nucleotide-sugar metabolism in Liquorilactobacillus ghanensis DSM 18630

Class: Carbohydrate metabolism. Proteins placed by automatic annotation (unreviewed entries).

Member: UTP--glucose-1-phosphate uridylyltransferase (EC 2.7.7.9). Genes: FC89_GL000503 (A0A0R1VUW9)
  alpha-D-glucose 1-phosphate + UTP + H(+) = UDP-alpha-D-glucose + diphosphate [RHEA:19889]
